Propanoate metabolism in Clostridium clariflavum DSM 19732
Subsystem of AGORA2 Clostridium clariflavum DSM 19732, a genome-scale metabolic model of Clostridium clariflavum DSM 19732, version 2.01. It holds 9 reactions and 22 genes.

- 2-Hydroxybutyrate + NAD+ ⇌ 2-Oxobutanoate + H+ + NADH in the cytosol. 2-Hydroxybutyrate:NAD+ Oxidoreductase (EC 1.1.1.27), encoded by g.27460.CDS.3699 or g.27460.CDS.1238.
- 2-Oxobutanoate + CoA → Formate + Propanoyl-CoA in the cytosol. 2-Oxobutanoate formate lyase (EC 2.3.1.54), encoded by g.27460.CDS.227 or g.27460.CDS.2901 or g.27460.CDS.3650.
- phosphate + Propanoyl-CoA → CoA + Propanoyl phosphate in the cytosol. Phosphate acetyltransferase (EC 2.3.1.8), encoded by g.27460.CDS.2437.
- ADP + Propanoyl phosphate ⇌ ATP + Propionate in the cytosol. Propionate kinase (EC 2.7.2.1), encoded by g.27460.CDS.2130.
- (S)-methylmalonyl-CoA(5-) + Pyruvate ⇌ Oxaloacetate + Propanoyl-CoA in the cytosol. S 2 Methyl 3 oxopropanoyl CoA pyruvate carboxyltransferase, encoded by g.27460.CDS.2721.
- Malonyl-CoA + Pyruvate ⇌ Acetyl-CoA + Oxaloacetate in the cytosol. Malonyl CoA pyruvate carboxytransferase, encoded by g.27460.CDS.2721.
- Acetoacetate + ATP + CoA → Acetoacetyl-CoA + AMP + Diphosphate in the cytosol. Acetoacetyl Coenzyme A:Acetate Coa-Transferase (EC 6.2.1.16), encoded by unknown gene and (g.27460.CDS.932 or g.27460.CDS.3988 or g.27460.CDS.1139 or g.27460.CDS.3315 or g.27460.CDS.699 or g.27460.CDS.4030 or g.27460.CDS.471 or g.27460.CDS.2302 or g.27460.CDS.3870 or g.27460.CDS.3359 or g.27460.CDS.1308 or g.27460.CDS.2988).
- H2O + (S)-methylmalonyl-CoA(5-) ⇌ Methylmalonate + CoA + H+ in the cytosol. (S)-Methylmalonyl-CoA hydrolase, encoded by g.27460.CDS.767.
- CoA + 3-oxopropanoate + NADP+ ⇌ H+ + Malonyl-CoA + NADPH in the cytosol. 3-Oxopropanoate:NADP+ oxidoreductase (decarboxylating, CoA-acetylating), encoded by g.27460.CDS.1036.

Genes: g.27460.CDS.3699, g.27460.CDS.1238, g.27460.CDS.932, g.27460.CDS.3988, g.27460.CDS.1139, g.27460.CDS.3315, g.27460.CDS.699, g.27460.CDS.4030, g.27460.CDS.471, g.27460.CDS.2302, g.27460.CDS.3870, g.27460.CDS.3359, g.27460.CDS.1308, g.27460.CDS.2988, g.27460.CDS.2721, g.27460.CDS.767, g.27460.CDS.1036, g.27460.CDS.227, g.27460.CDS.2901, g.27460.CDS.3650, g.27460.CDS.2130, g.27460.CDS.2437